Plant polysaccharide degradation in Actinomyces bowdenii OH5050
Subsystem of AGORA2 Actinomyces bowdenii OH5050, a genome-scale metabolic model of Actinomyces bowdenii OH5050, version 2.01. It holds 5 reactions and 4 genes.

reaction | equation | compartment | EC | gene rule | PMID
a-galactosidase (stachyose) | H2O + Stachyose ⇌ D-Galactose + Raffinose | cytosol | 3.2.1.22 | Actinomyces_bowdenii_OH5050__.RAST.CDS.2158 | -
Raffinose galactohydrolase | H2O + Raffinose → D-Galactose + Sucrose | cytosol | 3.2.1.22 | Actinomyces_bowdenii_OH5050__.RAST.CDS.2158 | -
sucrose hydrolyzing enzyme | H2O + Sucrose → D-Fructose + D-glucose | cytosol | 3.2.1.26 | Actinomyces_bowdenii_OH5050__.RAST.CDS.624 | -
raffinose hydrolyzing enzyme | H2O + Raffinose → D-Fructose + Melibiose | cytosol | 3.2.1.26 | Actinomyces_bowdenii_OH5050__.RAST.CDS.1169 or Actinomyces_bowdenii_OH5050__.RAST.CDS.2569 | -
a-galactosidase (melibiose) | H2O + Melibiose → D-Galactose + D-glucose | cytosol | 3.2.1.22 | Actinomyces_bowdenii_OH5050__.RAST.CDS.2158 | -

Genes: Actinomyces_bowdenii_OH5050__.RAST.CDS.2158, Actinomyces_bowdenii_OH5050__.RAST.CDS.1169, Actinomyces_bowdenii_OH5050__.RAST.CDS.2569, Actinomyces_bowdenii_OH5050__.RAST.CDS.624